Pentose and glucuronate interconversions in Bifidobacterium longum ERR2221141
Subsystem of AGORA2 Bifidobacterium longum ERR2221141, a genome-scale metabolic model of Bifidobacterium longum ERR2221141, version 2.01. It holds 4 reactions and 5 genes.

1. L-arabinitol:NADP oxidoreductase (ABTOXy), EC 1.1.1.21
   L-arabinitol + NADP+ <=> L-arabinose + H+ + NADPH  (cytosol)
   Genes: ERR2221141.contigs.RAST.CDS.226 or ERR2221141.contigs.RAST.CDS.690
   MetaNetX MNXR757

2. L-arabinose isomerase (ARAI), EC 5.3.1.4
   L-arabinose <=> L-Ribulose  (cytosol)
   Genes: ERR2221141.contigs.RAST.CDS.1735
   MetaNetX MNXR5440

3. L-ribulose-phosphate 4-epimerase (RBP4E), EC 5.1.3.4
   L-Ribulose 5-phosphate <=> D-xylulose 5-phosphate(2-)  (cytosol)
   Genes: ERR2221141.contigs.RAST.CDS.1734
   MetaNetX MNXR4588

4. xylose isomerase (XYLI1), EC 5.3.1.5
   aldehydo-D-xylose <=> D-xylulose  (cytosol)
   Genes: ERR2221141.contigs.RAST.CDS.696
   MetaNetX MNXR93714

Genes: ERR2221141.contigs.RAST.CDS.226, ERR2221141.contigs.RAST.CDS.690, ERR2221141.contigs.RAST.CDS.1735, ERR2221141.contigs.RAST.CDS.1734, ERR2221141.contigs.RAST.CDS.696